Pyruvate fermentation to lactate in Gloeothece citriformis PCC 7424

Class: Fermentation. Proteins placed by automatic annotation (unreviewed entries).

Sub-pathway: (S)-lactate from pyruvate
Step 1 of 1: L-lactate dehydrogenase (EC 1.1.1.27). Genes: ldh (PCC7424_3778, B7KJ75)
  (S)-lactate + NAD(+) = pyruvate + NADH + H(+) [RHEA:23444]
